Photosynthesis > photophosphorylation > chlororespiration > NADH dehydrogenase-like (NDH) complex > assembly and maintenance > Cpn60 chaperonin heterodimer > subunit alpha
Tarenaya hassleriana, MapMan bin assignment (PLAZA 5.0)

Identifier: 1.1.8.1.6.2.1
Parent bin: Photosynthesis > photophosphorylation > chlororespiration > NADH dehydrogenase-like (NDH) complex > assembly and maintenance > Cpn60 chaperonin heterodimer

Genes assigned to this bin (3):
- THA.LOC104814358
- THA.LOC104800590
- THA.LOC104815739
